# RNA processing > pre-mRNA splicing > spliceosome-associated non-snRNP MOS4-associated complex (MAC) > associated components > component MAC5

Organism: Oryza sativa ssp. japonica
Source: MapMan bin assignment (PLAZA 5.0)

Genes assigned to this bin (2):
- LOC4340263 (zinc finger CCCH domain-containing protein 40-like)
- LOC4342926 (zinc finger CCCH domain-containing protein 49-like)

Identifier: 16.2.5.2.1
Parent bin: RNA processing > pre-mRNA splicing > spliceosome-associated non-snRNP MOS4-associated complex (MAC) > associated components
